Organism: Lentzea fradiae. Proteins placed by automatic annotation (unreviewed entries).

Sub-pathway: phenylpyruvate from prephenate
Step 1 of 1: prephenate dehydratase (EC 4.2.1.51). Genes: SAMN05216553_12241 (A0A1G8CEW9)
  prephenate + H(+) = 3-phenylpyruvate + CO2 + H2O [RHEA:21648]

Pathway: L-phenylalanine biosynthesis (amino-acid biosynthesis) in Lentzea fradiae.
